PGAM2: predicted functional interactions
Reactome functional interaction network. Organism: Homo sapiens.

PGAM2 has a predicted functional interaction (classifier score) with BPGM (0.97), ENO3 (0.91), PGAM1 (0.95), PGAM4 (0.94).